Organism: Aspergillus turcosus. Proteins placed by automatic annotation (unreviewed entries).

Sub-pathway: (S)-allantoin from urate
Step 1 of 3: factor independent urate hydroxylase (EC 1.7.3.3). Genes: CFD26_100459 (A0A229WVR2)
  urate + O2 + H2O = 5-hydroxyisourate + H2O2 [RHEA:21368]

Pathway: urate degradation (purine metabolism) in Aspergillus turcosus.
